A pathway in Equus caballus.

How the pathway is wired (the order is not curated; it follows the arrows of the diagram):
1. NADH -> NAD + Hydrogen (catalysed by NDUFS7:NDUFA4 (COXFA4):2xNDUFB4:NDUFS5:NDUFB9:NDUFS1:B9 (NDUFA3):NDUFB7:NDUFB2:NDUFB1:NDUFS6:NDUFC1:NDUFV3:NDUFB8:NDUFA8:NDUFAB1:NDUFA5:NDUFB6:NDUFA10:NDUFA9:B14.5a (NDUFA7):B14.5b (NDUFC2):NDUFS4:ND4L:NDUFA4L2:NDUFB10:GZMB:NDUFS3:NDUFV2:MT-ND5:MT-ND3:NDUFA2:NDUFS2:NDUFS8:NDUFB5:MT-ND1:NDUFA6:MT-ND6:NDUFA11:NDUFV1:MT-ND4:MT-ND2 complex)
2. ADP + Hydrogen -> ATP (catalysed by ATP5F1D:ATP5MC3:2xATP5G1:2xMT-ATP6:ATP5O (ATP5PO):ATP5PB:ATP5L:MT-ATP8:ATP5MC2:ATP5PD:ATP6AP1:ATP5F1E:ATP5I:ATP5F1B:DMAC2L:ATP5J (LOC100067186):ATP6AP2:ATP5MF:ATP5F1A complex)

Members (58): NDUFS7, ATP5F1D, ATP5MC3, COXFA4, NDUFB4, NDUFS5, NDUFB9, NDUFS1, NDUFA3, NDUFB7, NDUFB2, NDUFB1, MT-ATP6, NDUFS6, NDUFC1, NDUFV3, NDUFB8, NDUFA8, NDUFAB1, NDUFA5, NDUFB6, NDUFA10, NDUFA9, ATP5PO, NDUFA7, ATP5PB, NDUFC2, ATP5L, NDUFS4, ND4L, NDUFA4L2, ATP5MC2, NDUFB10, GZMB, ATP5PD, NDUFS3, NDUFV2, MT-ND5, ND3, NDUFA2, NDUFS2, NDUFS8, ATP6AP1, NDUFB5, ATP5F1E, ATP5F1B, ND1, DMAC2L, LOC100067186, ATP6AP2, ATP5MF, NDUFA6, MT-ND6, NDUFA11, ATP5F1A, NDUFV1, MT-ND4, MT-ND2

Compounds: NAD, NADH, ADP, ATP, Hydrogen

Pathway name: Oxidative phosphorylation
Equus caballus pathway, WikiPathways WP623
This pathway was inferred from Homo sapiens pathway WP623.gpml (WP623_r137556) with a 87.0% conversion rate.
Classified as: oxidative phosphorylation pathway

Oxidative phosphorylation is the process in which ATP is formed as a result of the transfer of electrons from NADH or FADH2 to O2 by a series of electron carriers. This process, which takes place in mitochondria, is the major source of ATP in aerobic organisms. Source

Proteins on this pathway have targeted assays available via the CPTAC Assay Portal

Diagram labels: Nicotinamide nucleotide transhydrogenase; ATP synthase
Literature for components:
- ADP: PMID 15869601
- ATP: PMID 15490415
References:
- Mitchell P (1979) Keilin's respiratory chain concept and its chemiosmotic consequences. Science. PMID 388618
- Dimroth P et al. (2000) Crucial role of the membrane potential for ATP synthesis by F(1)F(o) ATP synthases. J Exp Biol. PMID 10600673
- Schultz BE et al. (2001) Structures and proton-pumping strategies of mitochondrial respiratory enzymes. Annu Rev Biophys Biomol Struct. PMID 11340051
- Mitchell P et al. (1967) Chemiosmotic hypothesis of oxidative phosphorylation. Nature. PMID 4291593
- Porter RK et al. (1995) Mitochondrial proton conductance and H+/O ratio are independent of electron transport rate in isolated hepatocytes. Biochem J. PMID 7654171
- Mathews FS (1985) The structure, function and evolution of cytochromes. Prog Biophys Mol Biol. PMID 3881803
- Rich PR (2003) The molecular machinery of Keilin's respiratory chain. Biochem Soc Trans. PMID 14641005
- Crane FL (2001) Biochemical functions of coenzyme Q10. J Am Coll Nutr. PMID 11771674
- Quinton TM et al. (2005) Lipid rafts are required in Galpha(i) signaling downstream of the P2Y12 receptor during ADP-mediated platelet activation. J Thromb Haemost. PMID 15869601
- Tager JM et al. (1966) Chemi-osmotic theory of oxidative phosphorylation. Nature. PMID 4381909
- Rutkowski B et al. (2004) Disturbances of purine nucleotide metabolism in uremia. Semin Nephrol. PMID 15490415